Organism: Chlamydomonas reinhardtii. PlantSEED functional roles with their genes and reactions; genes were assigned by protein similarity to curated Arabidopsis enzymes.

Fructose-bisphosphate aldolase class I (EC 4.1.2.13)
  genes: Cre05.g234550.t1.2, Cre02.g093450.t1.2, Cre02.g115650.t1.2, Cre01.g006950.t2.1
  beta-D-Fructose 1,6-bisphosphate <=> Glycerone-phosphate + Glyceraldehyde3-phosphate
  Sedoheptulose 1,7-bisphosphate <=> Glycerone-phosphate + D-Erythrose4-phosphate
Triosephosphate isomerase (EC 5.3.1.1)
  genes: Cre01.g029300.t1.2
  Glyceraldehyde3-phosphate <=> Glycerone-phosphate
Sedoheptulose-1,7-bisphosphatase (EC 3.1.3.37)
  genes: Cre03.g185550.t1.2
  H2O + Sedoheptulose 1,7-bisphosphate => Phosphate + Sedoheptulose7-phosphate
Transketolase (EC 2.2.1.1)
  genes: Cre02.g080200.t1.2
  Glyceraldehyde3-phosphate + beta-D-Fructose 6-phosphate <=> D-Xylulose5-phosphate + D-Erythrose4-phosphate
  Glyceraldehyde3-phosphate + Sedoheptulose7-phosphate <=> ribose-5-phosphate + D-Xylulose5-phosphate
Ribose 5-phosphate isomerase A (EC 5.3.1.6)
  genes: Cre03.g187450.t1.2
  ribose-5-phosphate <=> D-Ribulose5-phosphate
Phosphoribulokinase (EC 2.7.1.19)
  genes: Cre12.g554800.t1.2
  ATP + D-Ribulose5-phosphate <=> ADP + H+ + D-Ribulose 1,5-bisphosphate
Protein CP12, regulation of Calvin cycle via association/dissociation of PRK/CP12/GAPDH complex
  genes: Cre08.g380250.t1.2
  NADP + Phosphate + Glyceraldehyde3-phosphate <=> NADPH + H+ + 1,3-Bisphospho-D-glycerate
  ATP + D-Ribulose5-phosphate <=> ADP + H+ + D-Ribulose 1,5-bisphosphate
Ribulose bisphosphate carboxylase small chain (EC 4.1.1.39)
  genes: Cre02.g120100.t1.2, Cre02.g120150.t1.2
  O2 + D-Ribulose 1,5-bisphosphate => 2 H+ + 3-Phosphoglycerate + 2-Phosphoglycolate
  H2O + CO2 + D-Ribulose 1,5-bisphosphate <=> 2 H+ + 2 3-Phosphoglycerate
Phosphoglycerate kinase (EC 2.7.2.3)
  genes: Cre11.g467770.t1.1, Cre07.g354250.t1.2
  ATP + 3-Phosphoglycerate <=> ADP + 1,3-Bisphospho-D-glycerate
NADPH-dependent glyceraldehyde-3-phosphate dehydrogenase (EC 1.2.1.13)
  genes: Cre01.g010900.t1.2
  NADP + Phosphate + Glyceraldehyde3-phosphate <=> NADPH + H+ + 1,3-Bisphospho-D-glycerate
Fructose-1,6-bisphosphatase, type I (EC 3.1.3.11)
  genes: Cre12.g510650.t1.2
  H2O + beta-D-Fructose 1,6-bisphosphate <=> Phosphate + beta-D-Fructose 6-phosphate
Ribulose-phosphate 3-epimerase (EC 5.1.3.1)
  genes: Cre02.g116450.t1.2, Cre12.g511900.t1.2
  D-Ribulose5-phosphate <=> D-Xylulose5-phosphate

PlantSEED subsystem: Calvin-Benson-Bassham cycle.
Class: Central Carbon
MetaCyc pathways covered: Calvin-Benson-Bassham cycle